# Cytoskeleton organisation > microfilament network > actin-membrane compartment interaction > NET-type actin-membrane nexus protein families > actin-binding protein (NET4)

Organism: Magnolia biondii
Source: MapMan bin assignment (PLAZA 5.0)

Genes assigned to this bin (1):
- MBI15_g46693_MAGBIO

Identifier: 20.2.5.1.4
Parent bin: Cytoskeleton organisation > microfilament network > actin-membrane compartment interaction > NET-type actin-membrane nexus protein families
